Organism: Microbacterium lushaniae. Proteins placed by automatic annotation (unreviewed entries).

Sub-pathway: XMP from IMP
Step 1 of 1: IMP dehydrogenase (EC 1.1.1.205). Genes: guaB (F6J85_03370, A0A5J6L192)
  IMP + NAD(+) + H2O = XMP + NADH + H(+) [RHEA:11708]

Pathway: XMP biosynthesis via de novo pathway (purine metabolism) in Microbacterium lushaniae.
